Peptidoglycan biosynthesis in Halospina denitrificans

Class: Cell wall biogenesis. Proteins placed by automatic annotation (unreviewed entries).

Member: D-alanine--D-alanine ligase (EC 6.3.2.4). Genes: ddl (DES49_2840, A0A4R7JL94)
  2 D-alanine + ATP = D-alanyl-D-alanine + ADP + phosphate + H(+) [RHEA:11224]
Member: UDP-N-acetylmuramate dehydrogenase (EC 1.3.1.98). Genes: murB (DES49_2379, A0A4R7JNZ9)
  UDP-N-acetyl-alpha-D-muramate + NADP(+) = UDP-N-acetyl-3-O-(1-carboxyvinyl)-alpha-D-glucosamine + NADPH + H(+) [RHEA:12248]
Member: glutamate racemase (EC 5.1.1.3). Genes: murI (DES49_2501, A0A4R7JLJ8)
  L-glutamate = D-glutamate [RHEA:12813]
Member: UDP-N-acetylmuramoyl-L-alanine--D-glutamate ligase (EC 6.3.2.9). Genes: murD (DES49_2844, A0A4R7JIZ5)
  UDP-N-acetyl-alpha-D-muramoyl-L-alanine + D-glutamate + ATP = UDP-N-acetyl-alpha-D-muramoyl-L-alanyl-D-glutamate + ADP + phosphate + H(+) [RHEA:16429]
Member: UDP-N-acetylglucosamine 1-carboxyvinyltransferase (EC 2.5.1.7). Genes: murA (DES49_1048, A0A4R7JZ48)
  phosphoenolpyruvate + UDP-N-acetyl-alpha-D-glucosamine = UDP-N-acetyl-3-O-(1-carboxyvinyl)-alpha-D-glucosamine + phosphate [RHEA:18681]
Member: UDP-N-acetylmuramate--L-alanine ligase (EC 6.3.2.8). Genes: murC (DES49_2841, A0A4V3EPL6)
  UDP-N-acetyl-alpha-D-muramate + L-alanine + ATP = UDP-N-acetyl-alpha-D-muramoyl-L-alanine + ADP + phosphate + H(+) [RHEA:23372]
Member: UDP-N-acetylmuramoyl-L-alanyl-D-glutamate--2,6-diaminopimelate ligase (EC 6.3.2.13). Genes: murE (DES49_2847, A0A4R7JJW9)
  UDP-N-acetyl-alpha-D-muramoyl-L-alanyl-D-glutamate + meso-2,6-diaminopimelate + ATP = UDP-N-acetyl-alpha-D-muramoyl-L-alanyl-gamma-D-glutamyl-meso-2,6-diaminopimelate + ADP + phosphate + H(+) [RHEA:23676]
Member: peptidoglycan glycosyltransferase (EC 2.4.99.28). Genes: DES49_2988 (A0A4R7JIA6), ftsW (DES49_2843, A0A4R7JIY3), mrdB (DES49_2806, A0A4R7JLC9), DES49_0713 (A0A4R7K165)
  [GlcNAc-(1->4)-Mur2Ac(oyl-L-Ala-gamma-D-Glu-L-Lys-D-Ala-D-Ala)](n)-di-trans,octa-cis-undecaprenyl diphosphate + beta-D-GlcNAc-(1->4)-Mur2Ac(oyl-L-Ala-gamma-D-Glu-L-Lys-D-Ala-D-Ala)-di-trans,octa-cis-undecaprenyl diphosphate = [GlcNAc-(1->4)-Mur2Ac(oyl-L-Ala-gamma-D-Glu-L-Lys-D-Ala-D-Ala)](n+1)-di-trans,octa-cis-undecaprenyl diphosphate + di-trans,octa-cis-undecaprenyl diphosphate + H(+) [RHEA:23708]
Member: UDP-N-acetylmuramoyl-tripeptide--D-alanyl-D-alanine ligase (EC 6.3.2.10). Genes: murF (DES49_2846, A0A4R7JLG6)
  D-alanyl-D-alanine + UDP-N-acetyl-alpha-D-muramoyl-L-alanyl-gamma-D-glutamyl-meso-2,6-diaminopimelate + ATP = UDP-N-acetyl-alpha-D-muramoyl-L-alanyl-gamma-D-glutamyl-meso-2,6-diaminopimeloyl-D-alanyl-D-alanine + ADP + phosphate + H(+) [RHEA:28374]
Member: phospho-N-acetylmuramoyl-pentapeptide-transferase (EC 2.7.8.13). Genes: mraY (DES49_2845, A0A4R7JJ09)
  UDP-N-acetyl-alpha-D-muramoyl-L-alanyl-gamma-D-glutamyl-meso-2,6-diaminopimeloyl-D-alanyl-D-alanine + di-trans,octa-cis-undecaprenyl phosphate = di-trans,octa-cis-undecaprenyl diphospho-N-acetyl-alpha-D-muramoyl-L-alanyl-D-glutamyl-meso-2,6-diaminopimeloyl-D-alanyl-D-alanine + UMP [RHEA:28386]
Member: undecaprenyldiphospho-muramoylpentapeptide beta-N-acetylglucosaminyltransferase (EC 2.4.1.227). Genes: murG (DES49_2842, A0A4R7JMG0)
  di-trans,octa-cis-undecaprenyl diphospho-N-acetyl-alpha-D-muramoyl-L-alanyl-D-glutamyl-meso-2,6-diaminopimeloyl-D-alanyl-D-alanine + UDP-N-acetyl-alpha-D-glucosamine = di-trans,octa-cis-undecaprenyl diphospho-[N-acetyl-alpha-D-glucosaminyl-(1->4)]-N-acetyl-alpha-D-muramoyl-L-alanyl-D-glutamyl-meso-2,6-diaminopimeloyl-D-alanyl-D-alanine + UDP + H(+) [RHEA:31227]
Other members. Genes: murJ (DES49_3067, A0A4R7JHL9), DES49_2803 (A0A4R7JIV1), ftsI (DES49_2848, A0A4R7JJI7), mrdA (DES49_2807, A0A4R7JJT3), DES49_2240 (A0A4R7JMN9), DES49_0272 (A0A4R7K033), DES49_0227 (A0A4V3ERB5)
